# Protein export - Dokdonia sp. 4H-3-7-5
KEGG pathway kdi03060
Organism: Dokdonia sp. 4H-3-7-5 (Prokaryotes > Bacteria > Bacteroidota > Dokdonia)
The steps and any description are KEGG's general ones. This genome's genes are matched to them by orthology.
Class: Genetic Information Processing > Folding, sorting and degradation

## Genes
* Krodi_1851: preprotein translocase, SecY subunit [K03076]
* Krodi_0370: preprotein translocase, SecE subunit [K03073]
* Krodi_1670: preprotein translocase, SecG subunit [K03075]
* Krodi_1924: protein-export membrane protein SecD [K12257]
* Krodi_2573: preprotein translocase, YajC subunit [K03210]
* Krodi_2954: membrane protein insertase, YidC/Oxa1 family [K03217]
* Krodi_2037: preprotein translocase, SecA subunit [K03070; EC 7.4.2.8]
* Krodi_0046: signal recognition particle protein [K03106; EC 3.6.5.4]
* ffs (Krodi_R0001): SRP RNA; RNA component of signal recognition particle [K01983]
* Krodi_1931: signal recognition particle-docking protein FtsY [K03110]
* Krodi_1911: twin-arginine translocation protein, TatA/E family subunit [K03116]
* Krodi_1183: twin-arginine translocation protein, TatA/E family subunit [K03116]
* Krodi_0382: Sec-independent protein translocase, TatC subunit [K03118]
* Krodi_0462: signal peptidase I [K03100; EC 3.4.21.89]
* Krodi_1088: lipoprotein signal peptidase [K03101; EC 3.4.23.36]
